A KEGG organism pathway
Organism: Thermoflexus hugenholtzii (Prokaryotes > Bacteria > Chloroflexota > Thermoflexus)
Genes are placed on KEGG's reference pathway by orthology. The organism may not use every step.
Only part of this genome's gene assignments is listed here.

[Reactions]
- L-Tyrosine <=> 3-(4-Hydroxyphenyl)pyruvate. L-Tyrosine + 2-Oxoglutarate <=> 3-(4-Hydroxyphenyl)pyruvate + L-Glutamate (R00734, EC 2.6.1.9). Catalysed by histidinol-phosphate aminotransferase: hisC (KNN16_06265).

The pathway described above: Novobiocin biosynthesis - Thermoflexus hugenholtzii
KEGG pathway thug00401
Class: Metabolism > Biosynthesis of other secondary metabolites
